Pathway: Peroxisome - Borrelia crocidurae
KEGG pathway bcw04146
Organism: Borrelia crocidurae (Prokaryotes > Bacteria > Spirochaetota > Borrelia)
Projected from a reference pathway through KEGG orthologs, so not all of it need apply to this organism.
Class: Cellular Processes > Transport and catabolism

Peroxisomes are essential organelles that play a key role in redox signalling and lipid homeostasis. They contribute to many crucial metabolic processes such as fatty acid oxidation, biosynthesis of ether lipids and free radical detoxification. The biogenesis of peroxisomes starts with the early peroxins PEX3, PEX16 and PEX19 and proceeds via several steps. The import of membrane proteins into peroxisomes needs PEX19 for recognition, targeting and insertion via docking at PEX3. Matrix proteins in the cytosol are recognized by peroxisomal targeting signals (PTS) and transported to the docking complex at the peroxisomal membrane. Peroxisomes' deficiencies lead to severe and often fatal inherited peroxisomal disorders (PD). PDs are usually classified in two groups. The first group is disorders of peroxisome biogenesis which include Zellweger syndrome, and the second group is single peroxisomal enzyme deficiencies.

Genes:
- Q7M_697: mevalonate kinase [K00869; EC 2.7.1.36]
- Q7M_143: Long-chain-fatty-acid CoA ligase [K01897; EC 6.2.1.3]
- Q7M_155: superoxide dismutase, Fe-Mn family [K04564; EC 1.15.1.1]
